# Protein biosynthesis > organelle translation machineries > mitochondrial ribosome > large subunit proteome > mtRPL29 component

Organism: Ostreococcus lucimarinus
Source: MapMan bin assignment (Mercator4 X4, Ensembl Plants 39)

Genes assigned to this bin (1):
- OSTLU_9236 (hypothetical protein)

Identifier: 17.6.1.1.25
Parent bin: Protein biosynthesis > organelle translation machineries > mitochondrial ribosome > large subunit proteome
